MapMan bin: RNA biosynthesis > RNA polymerase II-dependent transcription > transcription co-activation > TFIId complex > TATA-box-binding component
Species: Fragaria vesca
Database: MapMan bin assignment (PLAZA 5.0)
Identifier: 15.3.4.2.1
Parent bin: RNA biosynthesis > RNA polymerase II-dependent transcription > transcription co-activation > TFIId complex

Genes assigned to this bin (7):
- FvH4_3g32401
- FvH4_6g12030
- FvH4_3g32450
- FvH4_3g45850
- FvH4_4g21060
- FvH4_1g28010
- FvH4_3g32403
